Pentose phosphate pathway in Thiosulfatimonas sediminis

Class: Carbohydrate degradation. Proteins placed by automatic annotation (unreviewed entries).

Sub-pathway: D-ribose 5-phosphate from D-ribulose 5-phosphate (non-oxidative stage)
Step 1 of 1: ribose-5-phosphate isomerase (EC 5.3.1.6). Genes: rpiA (THMIRHAS_10350, A0A6F8PU42)
  aldehydo-D-ribose 5-phosphate = D-ribulose 5-phosphate [RHEA:14657]

Sub-pathway: D-ribulose 5-phosphate from D-glucose 6-phosphate (oxidative stage)
Step 1 of 3: glucose-6-phosphate dehydrogenase (NADP(+)) (EC 1.1.1.49); glucose-6-phosphate dehydrogenase [NAD(P)(+)] (EC 1.1.1.363). Genes: zwf (THMIRHAS_00180, A0A6F8PRA5)
  D-glucose 6-phosphate + NADP(+) = 6-phospho-D-glucono-1,5-lactone + NADPH + H(+) [RHEA:15841]
Step 2 of 3: 6-phosphogluconolactonase (EC 3.1.1.31). Genes: pgl (THMIRHAS_00170, A0A6F8PRI3)
  6-phospho-D-glucono-1,5-lactone + H2O = 6-phospho-D-gluconate + H(+) [RHEA:12556]
Step 3 of 3: phosphogluconate dehydrogenase (NADP(+)-dependent, decarboxylating) (EC 1.1.1.44). Genes: THMIRHAS_00190 (A0A6F8PRD7)
  6-phospho-D-gluconate + NADP(+) = D-ribulose 5-phosphate + CO2 + NADPH [RHEA:10116]
